3-deoxy-D-manno-octulosonate biosynthesis in Chitinibacter fontanus

Class: Carbohydrate biosynthesis. Proteins placed by automatic annotation (unreviewed entries).

Sub-pathway: 3-deoxy-D-manno-octulosonate from D-ribulose 5-phosphate
Step 2 of 3: 3-deoxy-8-phosphooctulonate synthase (EC 2.5.1.55). Genes: kdsA (HZU75_16365, A0A7D5ZJM4)
  D-arabinose 5-phosphate + phosphoenolpyruvate + H2O = 3-deoxy-alpha-D-manno-2-octulosonate-8-phosphate + phosphate [RHEA:14053]
